# PDE4B
Organism: Homo sapiens
Evidence: text mining, prediction, high-throughput screens or automatic expansion of pathway diagrams; not curated as such by hand
Identifier: Q07343
Protein name: 3',5'-cyclic-AMP phosphodiesterase 4B

Text-mined or predicted regulation:
GSK3B (Glycogen synthase kinase-3 beta) acts on PDE4B [NetworKIN; PMID 17570479]
PRKCB (Protein kinase C beta type) acts on PDE4B [NetworKIN; PMID 17570479]
RPS6KA3 (Ribosomal protein S6 kinase alpha-3) acts on PDE4B [NetworKIN; PMID 17570479]
AR (Androgen receptor) regulates transcription of PDE4B [HTRIdb, ReMap, DoRothEA confidence D; PMID 20610535]
CREB1 (Cyclic AMP-responsive element-binding protein 1) induces transcription of PDE4B [GEREDB, ReMap, DoRothEA confidence D; PMID 12065634]
ESR1 (Estrogen receptor) regulates transcription of PDE4B [HTRIdb, PAZAR, DoRothEA confidence D; PMID 18414489]
GLI1 (Transcription activator GLI1) represses transcription of PDE4B [TFactS, DoRothEA confidence D; PMID 18924150]
TP53 (Cellular tumor antigen p53) regulates transcription of PDE4B [PAZAR, DoRothEA confidence D; PMID 21394211]
ZNF804A (Zinc finger protein 804A) induces transcription of PDE4B [ExTRI; PMID 22384243]
Transcription factors without a cited paper, each regulates transcription of PDE4B: ARNT, ASCL1, ATF2, BACH2, BATF, BCL11A, BCL6, CDX2, CEBPB, DUX4, EBF1, ELF3, EOMES, ERG, ESRRA, FLI1, FOSL1, FOSL2, FOXA2, FOXM1, FOXO1, GABPA, GTF2B, HOXB13, IRF1, IRF4, JUN, JUNB, JUND, KLF9, LYL1, MAF, MAFB, MAFG, MAFK, MAX, MEF2A, MEF2B, MYB, MYC, MYOD1, NFATC1, NFE2, NFE2L1, NFIC, NFKB1, NME2, NR3C1, NR4A1, OTX2, PAX5, PAX8, PBX3, PDX1, PGR, POU2F2, PROX1, RBPJ, RELA, RUNX2, RXRA, SMAD3, SMAD4, SOX10, SP1, SPIB, STAT3, STAT5A, STAT5B, TBX21, TCF12, TCF3, TCF7, TCF7L2, TERF1, TERF2, TP73, XBP1, YY1, ZBED1, ZNF143, ZNF92, ZZZ3 [ReMap, DoRothEA confidence D]; ATF3, CREM, ETV6, HIF1A, MEF2C, NFE2L2, NFKB2, RUNX1, RUNX3 [ARACNe-GTEx, ReMap, DoRothEA confidence C]; CEBPA, CTCF, FOS, FOXA1, FOXP1, GATA2, GATA3, MITF, SOX2, SPI1, STAT1, TFAP2C [PAZAR, ReMap, DoRothEA confidence B]; EGR1, PRDM14 [PAZAR, DoRothEA confidence D]; ETS1 [ARACNe-GTEx, PAZAR, ReMap, DoRothEA confidence B]; MAFF, TEAD1, TEAD4 [HOCOMOCO, ReMap, DoRothEA confidence C]; ONECUT1, POU4F2, PPARG, RELB [JASPAR, ReMap, DoRothEA confidence C]
Phosphorylation at Ser133 by PRKCB [KEA; PMID 17570479]; RPS6KA3 [KEA; PMID 17570479]
Phosphorylation at Ser717 by GSK3B [KEA; PMID 17570479]